Organism: Mus musculus (translated from human by orthology)
Evidence: text mining, prediction, high-throughput screens or automatic expansion of pathway diagrams; not curated as such by hand

Text-mined or predicted regulation:
- E2f4 (Transcription factor E2F4) regulates transcription of [this gene product] [HTRIdb, PAZAR, DoRothEA confidence D; PMID 17531812]
- Transcription factors without a cited paper, each regulates transcription of [this gene product]: Bach2, Nfya, Pknox1, Tead2 [ReMap, DoRothEA confidence D]; Cebpa, Ctcf, Ets1, Fos, Foxa1, Gata3, Mitf, Sox2, Stat1, Tfap2c, Znf263 [PAZAR, DoRothEA confidence D]; Ebf1, Max, Usf1 [ENCODE-proximal]; Nfyb [ENCODE-proximal, ReMap, DoRothEA confidence D]; Spi1 [HOCOMOCO, JASPAR, PAZAR, DoRothEA confidence C]

Target: Mccc1
Identifier: Q99MR8
Protein name: Methylcrotonoyl-CoA carboxylase subunit alpha, mitochondrial